Chromatin organisation > post-translational histone modification > histone acetylation > NuA4 histone acetyltransferase complex > helicase component RVB
Trochodendron aralioides, MapMan bin assignment (PLAZA 5.0)

Identifier: 12.3.1.1.4
Parent bin: Chromatin organisation > post-translational histone modification > histone acetylation > NuA4 histone acetyltransferase complex

Genes assigned to this bin (5):
- TAR623G1135
- TAR628G0067
- TAR362G0006
- TAR633G2130
- TAR381G1690
